A KEGG organism pathway
Organism: Herpailurus yagouaroundi (jaguarundi) (Eukaryotes > Animals > Mammals > Carnivora)
Genes are placed on KEGG's reference pathway by orthology. The organism may not use every step.

Reaction sequence 1
(1) Uracil <=> 5,6-Dihydrouracil. 5,6-Dihydrouracil + NADP+ <=> Uracil + NADPH + H+ (R00978, EC 1.3.1.2). Catalysed by dihydropyrimidine dehydrogenase (NADP+): DPYD (121027529).
(2) 5,6-Dihydrouracil <=> 3-Ureidopropionate. 5,6-Dihydrouracil + H2O <=> 3-Ureidopropionate (R02269, EC 3.5.2.2). Catalysed by dihydropyrimidinase: DPYS (121042835).
(3) 3-Ureidopropionate <=> beta-Alanine. 3-Ureidopropionate + H2O <=> beta-Alanine + CO2 + Ammonia (R00905, EC 3.5.1.6). Catalysed by beta-ureidopropionase: UPB1 (121010152).
(4) New starting compound: Thymine => (R)-5,6-Dihydrothymine. (R)-5,6-Dihydrothymine + NADP+ <=> Thymine + NADPH + H+ (R01415, EC 1.3.1.2). Catalysed by dihydropyrimidine dehydrogenase (NADP+): DPYD.
(5) (R)-5,6-Dihydrothymine => (R)-3-Ureidoisobutyrate. (R)-5,6-Dihydrothymine + H2O <=> (R)-3-Ureidoisobutyrate (R03055, EC 3.5.2.2). Catalysed by dihydropyrimidinase: DPYS.
(6) (R)-3-Ureidoisobutyrate => (R)-3-Amino-2-methylpropanoate. (R)-3-Ureidoisobutyrate + H2O <=> (R)-3-Amino-2-methylpropanoate + CO2 + Ammonia (R04666, EC 3.5.1.6). Catalysed by beta-ureidopropionase: UPB1.

Reaction sequence 2 (genes listed for only part of it)
(1) Propanoyl-CoA <=> Propenoyl-CoA. Electron-transferring flavoprotein + Propanoyl-CoA <=> Reduced electron-transferring flavoprotein + Propenoyl-CoA (R04432, EC 1.3.8.1). Catalysed by butyryl-CoA dehydrogenase: ACADS (121010114). Alternatively: Propanoyl-CoA + Oxygen <=> Propenoyl-CoA + Hydrogen peroxide (R12356, EC 1.3.3.6). Catalysed by acyl-CoA oxidase: ACOX1 (121017941), ACOX3 (121038903).
(2) Propenoyl-CoA <=> 3-Hydroxypropionyl-CoA. 3-Hydroxypropionyl-CoA <=> Propenoyl-CoA + H2O (R03045, EC 4.2.1.17). Catalysed by enoyl-CoA hydratase: ECHS1 (121037438); enoyl-CoA hydratase / 3-hydroxyacyl-CoA dehydrogenase / 3,2-trans-enoyl-CoA isomerase: EHHADH (121034100); enoyl-CoA hydratase / long-chain 3-hydroxyacyl-CoA dehydrogenase: HADHA (121044215).
(3) 3-Hydroxypropionyl-CoA <=> 3-Hydroxypropanoate. 3-Hydroxypropanoate + CoA <=> 3-Hydroxypropionyl-CoA + H2O (R03158, EC 3.1.2.4). Catalysed by 3-hydroxyisobutyryl-CoA hydrolase: HIBCH (121030828).
(4) 3-Hydroxypropanoate <=> 3-Oxopropanoate. Reaction R01608. No gene is listed for this step.
(5) 3-Oxopropanoate => Acetyl-CoA. 3-Oxopropanoate + CoA + NAD+ <=> Acetyl-CoA + CO2 + NADH + H+ (R00705, EC 1.2.1.18, 1.2.1.27). Catalysed by malonate-semialdehyde dehydrogenase (acetylating) / methylmalonate-semialdehyde dehydrogenase: ALDH6A1 (121032033). Alternatively: 3-Oxopropanoate + CoA + NADP+ <=> Acetyl-CoA + CO2 + NADPH + H+ (R00706, EC 1.2.1.18). Catalysed by malonate-semialdehyde dehydrogenase (acetylating) / methylmalonate-semialdehyde dehydrogenase: ALDH6A1.

Further reactions
beta-Alanine <=> 3-Oxopropanoate. beta-Alanine + 2-Oxoglutarate <=> 3-Oxopropanoate + L-Glutamate (R00908, EC 2.6.1.19). Catalysed by 4-aminobutyrate aminotransferase / (S)-3-amino-2-methylpropionate transaminase: ABAT (121019548).
beta-Alanine <=> beta-Alanyl-L-lysine. ATP + L-Lysine + beta-Alanine <=> ADP + Orthophosphate + beta-Alanyl-L-lysine (R00910, EC 6.3.2.11). Catalysed by carnosine synthase: CARNS1 (121023681).
beta-Alanine => beta-Alanyl-L-arginine. ATP + L-Arginine + beta-Alanine <=> ADP + Orthophosphate + beta-Alanyl-L-arginine (R00912, EC 6.3.2.11). Catalysed by carnosine synthase: CARNS1.
beta-Alanine => Carnosine. ATP + L-Histidine + beta-Alanine <=> ADP + Orthophosphate + Carnosine (R01164, EC 6.3.2.11). Catalysed by carnosine synthase: CARNS1.
Carnosine => beta-Alanine + L-Histidine. Carnosine + H2O <=> beta-Alanine + L-Histidine (R01166, EC 3.4.13.18, 3.4.13.20). Catalysed by beta-Ala-His dipeptidase: CNDP1 (121032788); cytosolic nonspecific dipeptidase: CNDP2 (121032792).
beta-Alanine => beta-Alanyl-N(pi)-methyl-L-histidine. ATP + N(pi)-Methyl-L-histidine + beta-Alanine <=> ADP + Orthophosphate + beta-Alanyl-N(pi)-methyl-L-histidine (R03286, EC 6.3.2.11). Catalysed by carnosine synthase: CARNS1.
beta-Alanyl-N(pi)-methyl-L-histidine => beta-Alanine. beta-Alanyl-N(pi)-methyl-L-histidine + H2O <=> beta-Alanine + N(pi)-Methyl-L-histidine (R03288, EC 3.4.13.20). Catalysed by beta-Ala-His dipeptidase: CNDP1.
L-Aspartate => beta-Alanine. L-Aspartate <=> beta-Alanine + CO2 (R00489, EC 4.1.1.11, 4.1.1.15). Catalysed by glutamate decarboxylase: GAD2 (121014696), GAD1 (121030684), 121032693; sulfinoalanine decarboxylase / aspartate 1-decarboxylase: GADL1 (121033560), CSAD (121038497).
Malonyl-CoA => Acetyl-CoA. Malonyl-CoA <=> Acetyl-CoA + CO2 (R00233, EC 4.1.1.9). Catalysed by malonyl-CoA decarboxylase: MLYCD (121009859).
Spermine => Spermidine + 3-Aminopropanal. Spermine + Oxygen + H2O <=> Spermidine + 3-Aminopropanal + Hydrogen peroxide (R09076, EC 1.5.3.16). Catalysed by spermine oxidase: SMOX (121012446).
3-Aminopropanal => beta-Alanine. 3-Aminopropanal + NAD+ + H2O <=> beta-Alanine + NADH + H+ (R00904, EC 1.2.1.3, 1.2.1.5). Catalysed by aldehyde dehydrogenase (NAD+): ALDH2 (121010326), ALDH3A2 (121015834), ALDH16A1 (121018772), ALDH1B1 (121034697); aldehyde dehydrogenase (NAD(P)+): ALDH3A1 (121015835), 121023773, ALDH3B1 (121023906); aldehyde dehydrogenase family 9 member A1: ALDH9A1 (121020938); aldehyde dehydrogenase family 7 member A1: ALDH7A1 (121010631).
4-Aminobutyraldehyde => 4-Aminobutanoate. 4-Aminobutyraldehyde + NAD+ + H2O <=> 4-Aminobutanoate + NADH + H+ (R02549, EC 1.2.1.3). Catalysed by aldehyde dehydrogenase (NAD+): ALDH2, ALDH3A2, ALDH16A1, ALDH1B1; aldehyde dehydrogenase family 9 member A1: ALDH9A1; aldehyde dehydrogenase family 7 member A1: ALDH7A1.
1,3-Diaminopropane => 3-Aminopropanal. 1,3-Diaminopropane + Oxygen + H2O <=> 3-Aminopropanal + Ammonia + Hydrogen peroxide (R03139, EC 1.4.3.21). Catalysed by primary-amine oxidase: 121026325, 121026328, AOC2 (121045048).

Compounds on the reference map, across all species
Acetyl-CoA; L-Aspartate; Malonyl-CoA; beta-Alanine; Propanoyl-CoA; Uracil; L-Histidine; 3-Oxopropanoate; Spermidine; 4-Aminobutanoate; Malonate; Carnosine; 5,6-Dihydrouracil; 4-Aminobutyraldehyde; Spermine; Propynoate; Pantothenate; Propenoyl-CoA; 1,3-Diaminopropane; 3-Hydroxypropanoate; N-Acetyl-beta-alanine; beta-Alanyl-N(pi)-methyl-L-histidine; beta-Alanyl-CoA; 3-Ureidopropionate; D-4'-Phosphopantothenate; Quinolinate; beta-Alanyl-L-arginine; beta-Alanyl-L-lysine; 3-Aminopropanal; 3-Hydroxypropionyl-CoA; beta-Nitropropanoate; 3-Aminopropiononitrile

This pathway is beta-Alanine metabolism - Herpailurus yagouaroundi (jaguarundi).
KEGG pathway pyu00410
Class: Metabolism > Metabolism of other amino acids

Modules complete in this genome
Pyrimidine degradation, uracil => beta-alanine, thymine => 3-aminoisobutanoate (M00046)

Related pathways
Fatty acid biosynthesis; Pyrimidine metabolism; Alanine, aspartate and glutamate metabolism; Arginine and proline metabolism; Propanoate metabolism; Pantothenate and CoA biosynthesis
